# Vancomycin resistance - Pediococcus claussenii
KEGG pathway pce01502
Organism: Pediococcus claussenii (Prokaryotes > Bacteria > Bacilli > Pediococcus)
Genes are placed on KEGG's reference pathway by orthology. The organism may not use every step.
Class: Human Diseases > Drug resistance: antimicrobial

Genes:
- PECL_684: D-alanine--D-alanine ligase family protein [K01921; EC 6.3.2.4]
- alr (PECL_229): alanine racemase [K01775; EC 5.1.1.1]
- murF (PECL_226): UDP-N-acetylmuramoyl-tripeptide--D-alanyl-D-alanine ligase family protein [K01929; EC 6.3.2.10]
- mraY (PECL_804): phospho-N-acetylmuramoyl-pentapeptide-transferase [K01000; EC 2.7.8.13]
- murG (PECL_806): undecaprenyldiphospho-muramoylpentapeptide beta-N-acetylglucosaminyltransferase [K02563; EC 2.4.1.227]
